# ORGLA03G0157900 targets

Organism: Oryza glaberrima
Source: PlantRegMap
Method: promoter motif matches that lie in conserved elements or pass the FunTFBS conservation filter

Targets with a functional binding site (FunTFBS) (19):
EPlOGLG00000007292, EPlOGLG00000015176, EPlOGLG00000016126, EPlOGLG00000021550, EPlOGLG00000032025, EPlOGLG00000032730, EPlOGLG00000035637, ORGLA01G0008500, ORGLA02G0282900, ORGLA03G0096400, ORGLA03G0115500, ORGLA04G0125600, ORGLA05G0093600, ORGLA05G0154300, ORGLA06G0103300, ORGLA07G0202200, ORGLA09G0146200, ORGLA11G0157500, ORGLA12G0136800

Targets with a motif in a conserved element (188):
EPlOGLG00000000813, EPlOGLG00000001834, EPlOGLG00000001898, EPlOGLG00000002092, EPlOGLG00000002411, EPlOGLG00000002620, EPlOGLG00000004100, EPlOGLG00000004657, EPlOGLG00000005139, EPlOGLG00000005393, EPlOGLG00000006531, EPlOGLG00000006660, EPlOGLG00000007160, EPlOGLG00000007343, EPlOGLG00000007630, EPlOGLG00000008286, EPlOGLG00000010555, EPlOGLG00000011069, EPlOGLG00000011263, EPlOGLG00000011491, EPlOGLG00000011770, EPlOGLG00000012362, EPlOGLG00000013433, EPlOGLG00000014066, EPlOGLG00000015481,
EPlOGLG00000015974, EPlOGLG00000016623, EPlOGLG00000017298, EPlOGLG00000017738, EPlOGLG00000017840, EPlOGLG00000017841, EPlOGLG00000018301, EPlOGLG00000018868, EPlOGLG00000019503, EPlOGLG00000019504, EPlOGLG00000020085, EPlOGLG00000020399, EPlOGLG00000020639, EPlOGLG00000020780, EPlOGLG00000020913, EPlOGLG00000021726, EPlOGLG00000022091, EPlOGLG00000022221, EPlOGLG00000022421, EPlOGLG00000022661, EPlOGLG00000023946, EPlOGLG00000024094, EPlOGLG00000024133, EPlOGLG00000024315, EPlOGLG00000024336,
EPlOGLG00000024428, EPlOGLG00000025245, EPlOGLG00000025757, EPlOGLG00000026664, EPlOGLG00000026880, EPlOGLG00000027212, EPlOGLG00000027353, EPlOGLG00000028480, EPlOGLG00000029025, EPlOGLG00000029850, EPlOGLG00000030053, EPlOGLG00000030334, EPlOGLG00000030668, EPlOGLG00000030912, EPlOGLG00000031765, EPlOGLG00000032128, EPlOGLG00000033224, EPlOGLG00000034649, EPlOGLG00000034662, EPlOGLG00000034987, EPlOGLG00000035043, EPlOGLG00000035590, EPlOGLG00000036762, EPlOGLG00000037129, EPlOGLG00000037169,
EPlOGLG00000037263, EPlOGLG00000037272, EPlOGLG00000037283, EPlOGLG00000037954, EPlOGLG00000037962, EPlOGLG00000037989, EPlOGLG00000038035, EPlOGLG00000038065, EPlOGLG00000038136, EPlOGLG00000038828, EPlOGLG00000039321, EPlOGLG00000039503, EPlOGLG00000039615, EPlOGLG00000040831, ORGLA01G0061700, ORGLA01G0145000, ORGLA01G0219200, ORGLA01G0252500, ORGLA01G0255000, ORGLA01G0264800, ORGLA01G0299800, ORGLA01G0319700, ORGLA01G0336100, ORGLA01G0340400, ORGLA01G0352200,
ORGLA01G0382600, ORGLA01G0391500, ORGLA02G0008700, ORGLA02G0030500, ORGLA02G0077900, ORGLA02G0126000, ORGLA02G0150800, ORGLA02G0161900, ORGLA02G0227500, ORGLA02G0236000, ORGLA02G0249800, ORGLA02G0252900, ORGLA02G0255100, ORGLA02G0268400, ORGLA02G0286400, ORGLA02G0286800, ORGLA02G0293200, ORGLA02G0332800, ORGLA02G0345700, ORGLA03G0028300, ORGLA03G0056500, ORGLA03G0073500, ORGLA03G0139300, ORGLA03G0161800, ORGLA03G0169800,
ORGLA03G0184300, ORGLA03G0185900, ORGLA03G0217400, ORGLA03G0249900, ORGLA03G0337200, ORGLA03G0370800, ORGLA04G0019000, ORGLA04G0022300, ORGLA04G0033400, ORGLA04G0227000, ORGLA05G0025500, ORGLA05G0037500, ORGLA05G0040600, ORGLA05G0049500, ORGLA05G0105100, ORGLA05G0119600, ORGLA05G0121700, ORGLA05G0193500, ORGLA05G0195300, ORGLA05G0200300, ORGLA05G0205700, ORGLA05G0213600, ORGLA05G0213800, ORGLA06G0053400, ORGLA06G0184100,
ORGLA06G0191600, ORGLA06G0217000, ORGLA06G0289000, ORGLA07G0006100, ORGLA07G0019900, ORGLA07G0036500, ORGLA07G0095200, ORGLA07G0113400, ORGLA07G0130500, ORGLA07G0169200, ORGLA07G0178200, ORGLA07G0179600, ORGLA07G0197800, ORGLA07G0212600, ORGLA07G0217000, ORGLA07G0223400, ORGLA08G0010700, ORGLA08G0092200, ORGLA08G0105300, ORGLA08G0127800, ORGLA08G0128400, ORGLA08G0186200, ORGLA08G0223700, ORGLA08G0236000, ORGLA09G0159000,
ORGLA09G0163400, ORGLA10G0002000, ORGLA10G0045200, ORGLA10G0115800, ORGLA10G0149800, ORGLA10G0161700, ORGLA12G0074500, ORGLA12G0075400, ORGLA12G0079200, ORGLA12G0155200, ORGLA12G0175200, ORGLA12G0182300, ORGLA12G0191000
